purine nucleotides degradation I (plants)

Organism: Capsella grandiflora
Source: CgrandifloraCyc enzyme list, placed on PMN pathways by enzyme name (computationally predicted pathway/genome database)

Identifier: PWY-5044
Synonyms: purine nucleotide catabolism (aerobic)
Pathway class: Purine Nucleotide Degradation
Sub-pathways: superpathway of guanosine nucleotides degradation (plants); adenosine nucleotides degradation I
Linked pathways: urate -> urate conversion to allantoin I
Evidence in the reference record: curator inference

Summary (from the reference record of this pathway):
In most plants, purine nucleotides are completely degraded to CO2 and ammonia via the ureides (S)-(+)-allantoin and allantoate. This degradation proceeds via the intermediates xanthine and urate. The initial step of AMP degradation is the conversion of AMP to IMP, which is converted to xanthine in two alternative routes, via xanthosine or hypoxanthine. The initial step of GMP degradation is the conversion of GMP to guanosine, which is also degraded to xanthine in two ways, via guanine or xanthosine. Studies in tea leaves and cultured Catharanthus roseus cells showed that guanosine deaminase activity was much higher than that of guanine deaminase. It indicates the degradation pathway of GMP via xanthosine is likely to be the major route. Xanthine is then converted to urate by xanthine dehydrogenase [PMID 14726515]. The product of this pathway, urate, is converted to to (S)-(+)-allantoin as described in urate degradation to allantoin I. The plant pathway is very similar to that found in mammals. However, mammals do not have the enzyme guanosine deaminase (EC 3.5.4.15) [PMID 14725335] (see purine nucleotides degradation II (aerobic)).

Reactions in order:
[guanosine nucleotides degradation II]
1. GMP + H2O => guanosine + phosphate (EC 3.1.3.5; RXN-7609)
   no enzyme is linked to this step in the database
2. guanosine + H2O => D-ribofuranose + guanine (EC 3.2.2.1; RXN0-366)
   no enzyme is linked to this step in the database
3. H+ + H2O + guanine => xanthine + ammonium (EC 3.5.4.3; GUANINE-DEAMINASE-RXN)
   enzyme: guanine deaminase, encoded by Cagra.1554s0001, Cagra.2179s0044
4. xanthine + NAD+ + H2O <=> urate + NADH + H+ (EC 1.17.1.4; RXN0-901)
   enzyme: xanthine:NAD+ oxidoreductase, encoded by Cagra.2350s0037
[guanosine nucleotides degradation I]
5. H+ + H2O + guanosine => ammonium + xanthosine (EC 3.5.4.15; GUANOSINE-DEAMINASE-RXN)
   no enzyme is linked to this step in the database
   follows step 1
6. xanthosine + H2O => D-ribofuranose + xanthine (EC 3.2.2.1; RXN0-363)
   no enzyme is linked to this step in the database
[adenosine nucleotides degradation I]
7. H+ + AMP + H2O => IMP + ammonium (EC 3.5.4.17, 3.5.4.6; AMP-DEAMINASE-RXN)
   enzyme: AMP deaminase, encoded by Cagra.4190s0015
8. IMP + H2O + NAD+ <=> XMP + NADH + H+ (EC 1.1.1.205; IMP-DEHYDROG-RXN)
   enzyme: inosine 5'-monophosphate dehydrogenase, encoded by Cagra.0824s0007, Cagra.1725s0021
9. XMP + H2O => xanthosine + phosphate (EC 3.1.3.5; XMPXAN-RXN)
   no enzyme is linked to this step in the database
10. IMP + H2O => inosine + phosphate (EC 3.1.3.99, 3.1.3.5; RXN-7607)
   no enzyme is linked to this step in the database
   follows step 7
11. inosine + H2O => D-ribofuranose + hypoxanthine (EC 3.2.2.2; INOSINE-NUCLEOSIDASE-RXN)
   enzyme: inosine nucleosidase, encoded by Cagra.0263s0015, Cagra.0263s0016, Cagra.1671s0191, Cagra.0228s0019
12. hypoxanthine + NAD+ + H2O => xanthine + NADH + H+ (EC 1.17.1.4; RXN-7682)
   enzyme: hypoxanthine hydroxylase, encoded by Cagra.2350s0037

Genes (10): Cagra.1554s0001, Cagra.2179s0044, Cagra.2350s0037, Cagra.4190s0015, Cagra.0824s0007, Cagra.1725s0021, Cagra.0263s0015, Cagra.0263s0016, Cagra.1671s0191, Cagra.0228s0019
